Protoheme biosynthesis in Chitinophaga silvatica

Class: Porphyrin-containing compound metabolism. Proteins placed by automatic annotation (unreviewed entries).

Sub-pathway: protoheme from protoporphyrin-IX
Step 1 of 1: protoporphyrin ferrochelatase (EC 4.98.1.1); coproporphyrin ferrochelatase (EC 4.99.1.9). Genes: hemH (DVR12_21845, A0A3E1Y531)
  heme b + 2 H(+) = protoporphyrin IX + Fe(2+) [RHEA:22584]
  Fe-coproporphyrin III + 2 H(+) = coproporphyrin III + Fe(2+) [RHEA:49572]

Not placed at a step:
Member: coproporphyrinogen III oxidase (coproporphyrin-forming) (EC 1.3.3.15). Genes: hemG (DVR12_21840, A0A3E1Y4Y9)
  coproporphyrinogen III + 3 O2 = coproporphyrin III + 3 H2O2 [RHEA:43436]
